Tryptophan metabolism - Phyllobacterium sp. 628
KEGG pathway phyl00380
Organism: Phyllobacterium sp. 628 (Prokaryotes > Bacteria > Alphaproteobacteria > Phyllobacterium)
Genes are placed on KEGG's reference pathway by orthology. The organism may not use every step.
Class: Metabolism > Amino acid metabolism

## Reactions
  L-Tryptophan => L-Formylkynurenine. L-Tryptophan + Oxygen <=> L-Formylkynurenine (R00678, EC 1.13.11.11). Catalysed by tryptophan 2,3-dioxygenase: kynA (HB779_00790).
  3-Hydroxy-L-kynurenine => 3-Hydroxyanthranilate. 3-Hydroxy-L-kynurenine + H2O <=> 3-Hydroxyanthranilate + L-Alanine (R02668, EC 3.7.1.3). Catalysed by kynureninase: kynU (HB779_00785).
  3-Hydroxyanthranilate => Cinnavalininate. 2 3-Hydroxyanthranilate + 4 Oxygen <=> Cinnavalininate + 2 Superoxide + 2 Hydrogen peroxide + 2 H+ (R02670, EC 1.11.1.6). Catalysed by catalase: HB779_09195, HB779_20980.
  Indole-3-acetaldehyde => Indole-3-acetate. Indole-3-acetaldehyde + NAD+ + H2O <=> Indole-3-acetate + NADH + H+ (R02678, EC 1.2.1.3). Catalysed by aldehyde dehydrogenase (NAD+): HB779_08460, HB779_13025, HB779_13180, HB779_22625.
  (Indol-3-yl)acetamide => Indole-3-acetate. (Indol-3-yl)acetamide + H2O <=> Indole-3-acetate + Ammonia (R03096, EC 3.5.1.4). Catalysed by amidase: HB779_20160.
  3-Indoleacetonitrile => (Indol-3-yl)acetamide. (Indol-3-yl)acetamide <=> 3-Indoleacetonitrile + H2O (R04020, EC 4.2.1.84). Catalysed by nitrile hydratase subunit alpha: nthA (HB779_18175); nitrile hydratase subunit beta: nthB (HB779_18170).
  L-Formylkynurenine => Formylanthranilate. L-Formylkynurenine + H2O <=> Formylanthranilate + L-Alanine (R03936, EC 3.7.1.3). Catalysed by kynureninase: kynU.
  L-Kynurenine => Anthranilate. L-Kynurenine + H2O <=> Anthranilate + L-Alanine (R00987, EC 3.7.1.3). Catalysed by kynureninase: kynU.
  2-Oxoadipate => Glutaryl-CoA. 2-Oxoadipate + CoA + NAD+ <=> Glutaryl-CoA + CO2 + NADH + H+ (R01933, EC 1.2.1.-). Catalysed by dihydrolipoyl dehydrogenase: HB779_03920, lpdA (HB779_13620), lpdA (HB779_15040); 2-oxoglutarate dehydrogenase E2 component (dihydrolipoamide succinyltransferase): odhB (HB779_03940).
  Glutaryl-CoA => Crotonoyl-CoA. Glutaryl-CoA + Electron-transferring flavoprotein <=> Crotonoyl-CoA + Reduced electron-transferring flavoprotein + CO2 (R02488, EC 1.3.8.6). Catalysed by glutaryl-CoA dehydrogenase: HB779_08920.
  Crotonoyl-CoA => (S)-3-Hydroxybutanoyl-CoA. (S)-3-Hydroxybutanoyl-CoA <=> Crotonoyl-CoA + H2O (R03026, EC 4.2.1.17). Catalysed by enoyl-CoA hydratase: HB779_07545; 3-hydroxyacyl-CoA dehydrogenase / enoyl-CoA hydratase / 3-hydroxybutyryl-CoA epimerase: HB779_07995.
  (S)-3-Hydroxybutanoyl-CoA => Acetoacetyl-CoA. (S)-3-Hydroxybutanoyl-CoA + NAD+ <=> Acetoacetyl-CoA + NADH + H+ (R01975, EC 1.1.1.35). Catalysed by 3-hydroxyacyl-CoA dehydrogenase / enoyl-CoA hydratase / 3-hydroxybutyryl-CoA epimerase: HB779_07995.
  Acetoacetyl-CoA => Acetyl-CoA. 2 Acetyl-CoA <=> CoA + Acetoacetyl-CoA (R00238, EC 2.3.1.9). Catalysed by acetyl-CoA C-acetyltransferase: HB779_02905, HB779_07990, HB779_10650.
  5-Hydroxyindoleacetaldehyde => 5-Hydroxyindoleacetate. 5-Hydroxyindoleacetaldehyde + NAD+ + H2O <=> 5-Hydroxyindoleacetate + H+ + NADH (R04903, EC 1.2.1.3). Catalysed by aldehyde dehydrogenase (NAD+): HB779_08460, HB779_13025, HB779_13180, HB779_22625.
